Organism: Paenibacillus nuruki. Proteins placed by automatic annotation (unreviewed entries).

Other members. Genes: xynA (PTI45_01031, A0A1E3L707)

Pathway: xylan degradation (glycan degradation) in Paenibacillus nuruki.
